Gut microbiome atlas model msp_0702: Ascorbate and aldarate metabolism
Organism: unclassified Barnesiellaceae (metagenomic species pangenome msp_0702)
3 reactions.
The model file names no subsystems; reactions are grouped by the subsystem or pathway that their identifiers have in BiGG, VMH, KEGG or MetaCyc, so a group may be only a fragment of its pathway.

1. D-Glucuronolactone:NAD+ oxidoreductase (rxn02122), EC 1.2.1.3
   2 H2O + NAD + Glucurone → NADH + 3 H+ + D-Glucarate  (cytosol)

2. rxn07486, EC 2.7.1.69
   L-Ascorbate + H+ + Protein N-pros-phosphohistidine → Protein histidine + L-Ascorbate 6-phosphate  (cytosol)

3. rxn07489, EC 3.1.3.-
   H2O + L-Galactose 1-phosphate → Phosphate + H+ + L-Galactose  (cytosol)